Pathway: Fatty acid degradation - Streptomyces globosus
KEGG pathway sgz00071
Organism: Streptomyces globosus (Prokaryotes > Bacteria > Actinomycetota > Streptomyces)
Projected from a reference pathway through KEGG orthologs, so not all of it need apply to this organism.
Class: Metabolism > Lipid metabolism

beta-Oxidation (module M00087, complete in this genome)
Step 1: Palmitoyl-CoA => trans-Hexadec-2-enoyl-CoA. Palmitoyl-CoA + FAD <=> trans-Hexadec-2-enoyl-CoA + FADH2 (R01279, EC 1.3.3.6, 1.3.8.7, 1.3.8.8). Catalysed by acyl-CoA oxidase: C0216_17535; acyl-CoA dehydrogenase: C0216_10805, C0216_14195, C0216_21845; long-chain-acyl-CoA dehydrogenase: C0216_10560, C0216_26135.
Step 2: trans-Hexadec-2-enoyl-CoA <=> (S)-3-Hydroxyhexadecanoyl-CoA. (S)-3-Hydroxyhexadecanoyl-CoA <=> trans-Hexadec-2-enoyl-CoA + H2O (R04738, EC 4.2.1.17). Catalysed by enoyl-CoA hydratase: C0216_06075; 3-hydroxyacyl-CoA dehydrogenase / enoyl-CoA hydratase / 3-hydroxybutyryl-CoA epimerase: C0216_10570.
Step 3: (S)-3-Hydroxyhexadecanoyl-CoA <=> 3-Oxopalmitoyl-CoA. (S)-3-Hydroxyhexadecanoyl-CoA + NAD+ <=> 3-Oxopalmitoyl-CoA + NADH + H+ (R04737, EC 1.1.1.35). Catalysed by 3-hydroxyacyl-CoA dehydrogenase / enoyl-CoA hydratase / 3-hydroxybutyryl-CoA epimerase: C0216_10570.
Step 4: 3-Oxopalmitoyl-CoA <=> Tetradecanoyl-CoA + Acetyl-CoA. Tetradecanoyl-CoA + Acetyl-CoA <=> CoA + 3-Oxopalmitoyl-CoA (R03991, EC 2.3.1.16). Catalysed by acetyl-CoA acyltransferase: C0216_08945, C0216_23150, C0216_24520, C0216_24625.
Step 5: Tetradecanoyl-CoA => trans-Tetradec-2-enoyl-CoA. Tetradecanoyl-CoA + FAD <=> trans-Tetradec-2-enoyl-CoA + FADH2 (R03990, EC 1.3.3.6, 1.3.8.7, 1.3.8.8). Catalysed by acyl-CoA oxidase: C0216_17535; acyl-CoA dehydrogenase: C0216_10805, C0216_14195, C0216_21845; long-chain-acyl-CoA dehydrogenase: C0216_10560, C0216_26135.
Step 6: trans-Tetradec-2-enoyl-CoA <=> (S)-3-Hydroxytetradecanoyl-CoA. (S)-3-Hydroxytetradecanoyl-CoA <=> trans-Tetradec-2-enoyl-CoA + H2O (R04740, EC 4.2.1.17). Catalysed by enoyl-CoA hydratase: C0216_06075; 3-hydroxyacyl-CoA dehydrogenase / enoyl-CoA hydratase / 3-hydroxybutyryl-CoA epimerase: C0216_10570.
Step 7: (S)-3-Hydroxytetradecanoyl-CoA <=> 3-Oxotetradecanoyl-CoA. (S)-3-Hydroxytetradecanoyl-CoA + NAD+ <=> 3-Oxotetradecanoyl-CoA + NADH (R04739, EC 1.1.1.35). Catalysed by 3-hydroxyacyl-CoA dehydrogenase / enoyl-CoA hydratase / 3-hydroxybutyryl-CoA epimerase: C0216_10570.
Step 8: 3-Oxotetradecanoyl-CoA <=> Lauroyl-CoA + Acetyl-CoA. Lauroyl-CoA + Acetyl-CoA <=> CoA + 3-Oxotetradecanoyl-CoA (R03858, EC 2.3.1.16). Catalysed by acetyl-CoA acyltransferase: C0216_08945, C0216_23150, C0216_24520, C0216_24625.
Step 9: Lauroyl-CoA => 2-trans-Dodecenoyl-CoA. Lauroyl-CoA + FAD <=> 2-trans-Dodecenoyl-CoA + FADH2 (R03857, EC 1.3.3.6, 1.3.8.7, 1.3.8.8). Catalysed by acyl-CoA oxidase: C0216_17535; acyl-CoA dehydrogenase: C0216_10805, C0216_14195, C0216_21845; long-chain-acyl-CoA dehydrogenase: C0216_10560, C0216_26135.
Step 10: 2-trans-Dodecenoyl-CoA <=> (S)-3-Hydroxydodecanoyl-CoA. (S)-3-Hydroxydodecanoyl-CoA <=> 2-trans-Dodecenoyl-CoA + H2O (R04170, EC 4.2.1.17). Catalysed by enoyl-CoA hydratase: C0216_06075; 3-hydroxyacyl-CoA dehydrogenase / enoyl-CoA hydratase / 3-hydroxybutyryl-CoA epimerase: C0216_10570.
Step 11: (S)-3-Hydroxydodecanoyl-CoA <=> 3-Oxododecanoyl-CoA. (S)-3-Hydroxydodecanoyl-CoA + NAD+ <=> 3-Oxododecanoyl-CoA + NADH + H+ (R04741, EC 1.1.1.35). Catalysed by 3-hydroxyacyl-CoA dehydrogenase / enoyl-CoA hydratase / 3-hydroxybutyryl-CoA epimerase: C0216_10570.
Step 12: 3-Oxododecanoyl-CoA <=> Decanoyl-CoA + Acetyl-CoA. Decanoyl-CoA + Acetyl-CoA <=> CoA + 3-Oxododecanoyl-CoA (R04742, EC 2.3.1.16). Catalysed by acetyl-CoA acyltransferase: C0216_08945, C0216_23150, C0216_24520, C0216_24625.
Step 13: Decanoyl-CoA => trans-Dec-2-enoyl-CoA. Decanoyl-CoA + FAD <=> trans-Dec-2-enoyl-CoA + FADH2 (R04754, EC 1.3.3.6, 1.3.8.7, 1.3.8.8). Catalysed by acyl-CoA oxidase: C0216_17535; acyl-CoA dehydrogenase: C0216_10805, C0216_14195, C0216_21845; long-chain-acyl-CoA dehydrogenase: C0216_10560, C0216_26135.
Step 14: trans-Dec-2-enoyl-CoA <=> (S)-Hydroxydecanoyl-CoA. (S)-Hydroxydecanoyl-CoA <=> trans-Dec-2-enoyl-CoA + H2O (R04744, EC 4.2.1.17). Catalysed by enoyl-CoA hydratase: C0216_06075; 3-hydroxyacyl-CoA dehydrogenase / enoyl-CoA hydratase / 3-hydroxybutyryl-CoA epimerase: C0216_10570.
Step 15: (S)-Hydroxydecanoyl-CoA <=> 3-Oxodecanoyl-CoA. Reaction R04743. No gene is listed for this step.
Step 16: 3-Oxodecanoyl-CoA <=> Octanoyl-CoA + Acetyl-CoA. Octanoyl-CoA + Acetyl-CoA <=> CoA + 3-Oxodecanoyl-CoA (R03778, EC 2.3.1.16). Catalysed by acetyl-CoA acyltransferase: C0216_08945, C0216_23150, C0216_24520, C0216_24625.
Step 17: Octanoyl-CoA => trans-Oct-2-enoyl-CoA. Octanoyl-CoA + FAD <=> trans-Oct-2-enoyl-CoA + FADH2 (R03777, EC 1.3.3.6, 1.3.8.7, 1.3.8.8). Catalysed by acyl-CoA oxidase: C0216_17535; acyl-CoA dehydrogenase: C0216_10805, C0216_14195, C0216_21845; long-chain-acyl-CoA dehydrogenase: C0216_10560, C0216_26135.
Step 18: trans-Oct-2-enoyl-CoA <=> (S)-3-Hydroxyoctanoyl-CoA. (S)-3-Hydroxyoctanoyl-CoA <=> trans-Oct-2-enoyl-CoA + H2O (R04746, EC 4.2.1.17). Catalysed by enoyl-CoA hydratase: C0216_06075; 3-hydroxyacyl-CoA dehydrogenase / enoyl-CoA hydratase / 3-hydroxybutyryl-CoA epimerase: C0216_10570.
Step 19: (S)-3-Hydroxyoctanoyl-CoA <=> 3-Oxooctanoyl-CoA. (S)-3-Hydroxyoctanoyl-CoA + NAD+ <=> 3-Oxooctanoyl-CoA + NADH + H+ (R04745, EC 1.1.1.35). Catalysed by 3-hydroxyacyl-CoA dehydrogenase / enoyl-CoA hydratase / 3-hydroxybutyryl-CoA epimerase: C0216_10570.
Step 20: 3-Oxooctanoyl-CoA <=> Hexanoyl-CoA + Acetyl-CoA. Hexanoyl-CoA + Acetyl-CoA <=> CoA + 3-Oxooctanoyl-CoA (R04747, EC 2.3.1.16). Catalysed by acetyl-CoA acyltransferase: C0216_08945, C0216_23150, C0216_24520, C0216_24625.
Step 21: Hexanoyl-CoA => trans-Hex-2-enoyl-CoA. Hexanoyl-CoA + FAD <=> trans-Hex-2-enoyl-CoA + FADH2 (R04751, EC 1.3.3.6, 1.3.8.7, 1.3.8.8). Catalysed by acyl-CoA oxidase: C0216_17535; acyl-CoA dehydrogenase: C0216_10805, C0216_14195, C0216_21845; long-chain-acyl-CoA dehydrogenase: C0216_10560, C0216_26135.
Step 22: trans-Hex-2-enoyl-CoA <=> (S)-Hydroxyhexanoyl-CoA. (S)-Hydroxyhexanoyl-CoA <=> trans-Hex-2-enoyl-CoA + H2O (R04749, EC 4.2.1.17). Catalysed by enoyl-CoA hydratase: C0216_06075; 3-hydroxyacyl-CoA dehydrogenase / enoyl-CoA hydratase / 3-hydroxybutyryl-CoA epimerase: C0216_10570.
Step 23: (S)-Hydroxyhexanoyl-CoA <=> 3-Oxohexanoyl-CoA. (S)-Hydroxyhexanoyl-CoA + NAD+ <=> 3-Oxohexanoyl-CoA + NADH + H+ (R04748, EC 1.1.1.35). Catalysed by 3-hydroxyacyl-CoA dehydrogenase / enoyl-CoA hydratase / 3-hydroxybutyryl-CoA epimerase: C0216_10570.
Step 24: 3-Oxohexanoyl-CoA <=> Butanoyl-CoA + Acetyl-CoA. Acetyl-CoA + Butanoyl-CoA <=> CoA + 3-Oxohexanoyl-CoA (R01177, EC 2.3.1.16, 2.3.1.9). Catalysed by acetyl-CoA C-acetyltransferase: C0216_05800, C0216_10565, C0216_18540, C0216_27275, C0216_23150, C0216_24625; acetyl-CoA acyltransferase: C0216_08945, C0216_23150, C0216_24520, C0216_24625.
Step 25: Butanoyl-CoA => Crotonoyl-CoA. Butanoyl-CoA + FAD <=> FADH2 + Crotonoyl-CoA (R01175, EC 1.3.3.6, 1.3.8.7). Catalysed by acyl-CoA oxidase: C0216_17535; acyl-CoA dehydrogenase: C0216_10805, C0216_14195, C0216_21845.
Step 26: Crotonoyl-CoA <=> (S)-3-Hydroxybutanoyl-CoA. (S)-3-Hydroxybutanoyl-CoA <=> Crotonoyl-CoA + H2O (R03026, EC 4.2.1.17). Catalysed by enoyl-CoA hydratase: C0216_06075; 3-hydroxyacyl-CoA dehydrogenase / enoyl-CoA hydratase / 3-hydroxybutyryl-CoA epimerase: C0216_10570.
Step 27: (S)-3-Hydroxybutanoyl-CoA <=> Acetoacetyl-CoA. (S)-3-Hydroxybutanoyl-CoA + NAD+ <=> Acetoacetyl-CoA + NADH + H+ (R01975, EC 1.1.1.35). Catalysed by 3-hydroxyacyl-CoA dehydrogenase / enoyl-CoA hydratase / 3-hydroxybutyryl-CoA epimerase: C0216_10570.
Step 28: Acetoacetyl-CoA <=> Acetyl-CoA. 2 Acetyl-CoA <=> CoA + Acetoacetyl-CoA (R00238, EC 2.3.1.16, 2.3.1.9). Catalysed by acetyl-CoA C-acetyltransferase: C0216_05800, C0216_10565, C0216_18540, C0216_27275, C0216_23150, C0216_24625; acetyl-CoA acyltransferase: C0216_08945, C0216_23150, C0216_24520, C0216_24625.

Further reactions
Hexadecanoic acid <=> Palmitoyl-CoA. ATP + Hexadecanoic acid + CoA <=> AMP + Palmitoyl-CoA + Diphosphate (R01280, EC 6.2.1.3). Catalysed by long-chain-fatty-acid---CoA ligase: C0216_02365, C0216_10390, C0216_18585, C0216_21855, C0216_23695, C0216_25310, C0216_31870.
(S)-3-Hydroxybutanoyl-CoA <=> (R)-3-Hydroxybutanoyl-CoA (R03276, EC 5.1.2.3). Catalysed by 3-hydroxyacyl-CoA dehydrogenase / enoyl-CoA hydratase / 3-hydroxybutyryl-CoA epimerase: C0216_10570.
Glutaryl-CoA => Crotonoyl-CoA. Glutaryl-CoA + FAD <=> FADH2 + Crotonoyl-CoA + CO2 (R02487, EC 1.3.8.6). Catalysed by glutaryl-CoA dehydrogenase: C0216_22035.
Primary alcohol <=> Aldehyde. Primary alcohol + NAD+ <=> Aldehyde + NADH + H+ (R00623, EC 1.1.1.1). Catalysed by S-(hydroxymethyl)glutathione dehydrogenase / alcohol dehydrogenase: C0216_21905, C0216_24505.
Aldehyde <=> Fatty acid. Aldehyde + NAD+ + H2O <=> Fatty acid + NADH + H+ (R00631, EC 1.2.1.3). Catalysed by aldehyde dehydrogenase (NAD+): C0216_01695, C0216_03710, C0216_21910, C0216_24585.
Oxidized rubredoxin => Reduced rubredoxin. 2 Reduced rubredoxin + NAD+ + H+ <=> 2 Oxidized rubredoxin + NADH (R02000, EC 1.18.1.3). Catalysed by 3-phenylpropionate/trans-cinnamate dioxygenase ferredoxin reductase component: C0216_23580, C0216_25070.

Modules complete in this genome
beta-Oxidation, acyl-CoA synthesis (M00086)
beta-Oxidation (M00087)
